L-serine biosynthesis in Flavobacterium restrictum

Class: Amino-acid biosynthesis. Proteins placed by automatic annotation (unreviewed entries).

Sub-pathway: L-serine from 3-phospho-D-glycerate
Step 2 of 3: phosphoserine transaminase (EC 2.6.1.52). Genes: serC (FNW21_05755, A0A553E732)
  O-phospho-L-serine + 2-oxoglutarate = 3-phosphooxypyruvate + L-glutamate [RHEA:14329]
  4-(phosphooxy)-L-threonine + 2-oxoglutarate = (R)-3-hydroxy-2-oxo-4-phosphooxybutanoate + L-glutamate [RHEA:16573]
Step 3 of 3: phosphoserine phosphatase (EC 3.1.3.3). Genes: serB (FNW21_10630, A0A553E1V5)
  O-phospho-D-serine + H2O = D-serine + phosphate [RHEA:24873]
  O-phospho-L-serine + H2O = L-serine + phosphate [RHEA:21208]
